Organism: Ostreococcus lucimarinus
Source: MapMan bin assignment (Mercator4 X4, Ensembl Plants 39)

Genes assigned to this bin (1):
- PAFE3501 (hypothetical protein)

MapMan bin: RNA biosynthesis > RNA polymerase II-dependent transcription > PAF1C transcription initiation and elongation complex > CDC73/PHP component
Identifier: 15.3.3.5
Parent bin: RNA biosynthesis > RNA polymerase II-dependent transcription > PAF1C transcription initiation and elongation complex
